Propanoate metabolism in Peptoniphilus timonensis JC401
Subsystem of AGORA2 Peptoniphilus timonensis JC401, a genome-scale metabolic model of Peptoniphilus timonensis JC401, version 2.01. It holds 6 reactions and 6 genes.
Reactions are grouped by the subsystem they have in other AGORA2 strains.

1. (S)-Methylmalonyl-CoA hydrolase (MMCOAH)
   H2O + (S)-methylmalonyl-CoA(5-) <-> Methylmalonate + CoA + H+  (cytoplasm)
   Genes: g.24182.CDS.246

2. 3-Oxopropanoate:NADP+ oxidoreductase (decarboxylating, CoA-acetylating) (MMSAD5)
   CoA + 3-oxopropanoate + NADP+ <-> H+ + Malonyl-CoA + NADPH  (cytoplasm)
   Genes: g.24182.CDS.1568

3. Malonyl CoA pyruvate carboxytransferase (MALCOAPYRCT)
   Malonyl-CoA + Pyruvate <-> Acetyl-CoA + Oxaloacetate  (cytoplasm)
   Genes: g.24182.CDS.175

4. S 2 Methyl 3 oxopropanoyl CoA pyruvate carboxyltransferase (PYRCT)
   (S)-methylmalonyl-CoA(5-) + Pyruvate <-> Oxaloacetate + Propanoyl-CoA  (cytoplasm)
   Genes: g.24182.CDS.175

5. Phosphate acetyltransferase (PTA2), EC 2.3.1.8
   phosphate + Propanoyl-CoA -> CoA + Propanoyl phosphate  (cytoplasm)
   Genes: g.24182.CDS.1286 or g.24182.CDS.1430

6. Propionate kinase (PPAKr), EC 2.7.2.1
   ADP + Propanoyl phosphate <-> ATP + Propionate  (cytoplasm)
   Genes: g.24182.CDS.562

Genes: g.24182.CDS.175, g.24182.CDS.246, g.24182.CDS.1568, g.24182.CDS.562, g.24182.CDS.1286, g.24182.CDS.1430